Pathway: Histidine metabolism - Paenibacillus tundrae
KEGG pathway ptun00340
Organism: Paenibacillus tundrae (Prokaryotes > Bacteria > Bacilli > Paenibacillus)
Derived from the reference map by orthology, which does not show that the pathway is active here.
Only part of this genome's gene assignments is listed here.
Class: Metabolism > Amino acid metabolism

Histidine biosynthesis, PRPP => histidine (module M00026, complete in this genome):
(1) 5-Phospho-alpha-D-ribose 1-diphosphate <=> 1-(5-Phospho-D-ribosyl)-ATP. 1-(5-Phospho-D-ribosyl)-ATP + Diphosphate <=> ATP + 5-Phospho-alpha-D-ribose 1-diphosphate (R01071, EC 2.4.2.17). Catalysed by ATP phosphoribosyltransferase: hisG (V6W81_00760).
(2) 1-(5-Phospho-D-ribosyl)-ATP => Phosphoribosyl-AMP. 1-(5-Phospho-D-ribosyl)-ATP + H2O <=> Phosphoribosyl-AMP + Diphosphate (R04035, EC 3.6.1.31). Catalysed by phosphoribosyl-AMP cyclohydrolase / phosphoribosyl-ATP pyrophosphohydrolase: hisIE (V6W81_00790).
(3) Phosphoribosyl-AMP => 5-(5-Phospho-D-ribosylaminoformimino)-1-(5-phosphoribosyl)-imidazole-4-carboxamide. Phosphoribosyl-AMP + H2O <=> 5-(5-Phospho-D-ribosylaminoformimino)-1-(5-phosphoribosyl)-imidazole-4-carboxamide (R04037, EC 3.5.4.19). Catalysed by phosphoribosyl-AMP cyclohydrolase / phosphoribosyl-ATP pyrophosphohydrolase: hisIE.
(4) 5-(5-Phospho-D-ribosylaminoformimino)-1-(5-phosphoribosyl)-imidazole-4-carboxamide => N-(5'-Phospho-D-1'-ribulosylformimino)-5-amino-1-(5''-phospho-D-ribosyl)-4-imidazolecarboxamide. Reaction R04640.
(5) N-(5'-Phospho-D-1'-ribulosylformimino)-5-amino-1-(5''-phospho-D-ribosyl)-4-imidazolecarboxamide => D-erythro-1-(Imidazol-4-yl)glycerol 3-phosphate. N-(5'-Phospho-D-1'-ribulosylformimino)-5-amino-1-(5''-phospho-D-ribosyl)-4-imidazolecarboxamide + L-Glutamine <=> D-erythro-1-(Imidazol-4-yl)glycerol 3-phosphate + 1-(5'-Phosphoribosyl)-5-amino-4-imidazolecarboxamide + L-Glutamate (R04558, EC 4.3.2.10). Catalysed by imidazole glycerol-phosphate synthase subunit HisF: hisF (V6W81_00785); imidazole glycerol-phosphate synthase subunit HisH: hisH (V6W81_00775).
(6) D-erythro-1-(Imidazol-4-yl)glycerol 3-phosphate => 3-(Imidazol-4-yl)-2-oxopropyl phosphate. Reaction R03457.
(7) 3-(Imidazol-4-yl)-2-oxopropyl phosphate <=> L-Histidinol phosphate. L-Histidinol phosphate + 2-Oxoglutarate <=> 3-(Imidazol-4-yl)-2-oxopropyl phosphate + L-Glutamate (R03243, EC 2.6.1.9). Catalysed by histidinol-phosphate aminotransferase: hisC (V6W81_18490).
(8) L-Histidinol phosphate => L-Histidinol. L-Histidinol phosphate + H2O <=> L-Histidinol + Orthophosphate (R03013, EC 3.1.3.15). Catalysed by histidinol-phosphatase (PHP family): V6W81_23590.
(9) L-Histidinol => L-Histidinal. L-Histidinol + NAD+ <=> L-Histidinal + NADH + H+ (R03012, EC 1.1.1.23). Catalysed by histidinol dehydrogenase: hisD (V6W81_00765).
(10) L-Histidinal => L-Histidine. L-Histidinal + H2O + NAD+ <=> L-Histidine + NADH + H+ (R01163, EC 1.1.1.23). Catalysed by histidinol dehydrogenase: hisD.

Modules complete in this genome:
  Histidine biosynthesis, PRPP => histidine (M00026)
